Purine and Pyrimidine Biosynthesis in Bradyrhizobium neotropicale BR 10247
Subsystem of EMBL GEMs Bradyrhizobium neotropicale BR 10247, a genome-scale metabolic model of Bradyrhizobium neotropicale BR 10247. It holds 20 reactions and 22 genes.
The model file names no subsystems; reactions are grouped by the subsystem or pathway that their identifiers have in BiGG, VMH, KEGG or MetaCyc, so a group may be only a fragment of its pathway.

- L-Aspartate + GTP + IMP -> N6-(1,2-Dicarboxyethyl)-AMP + GDP + 2 H+ + Phosphate in the cytosol. Adenylosuccinate synthase (EC 6.3.4.4), encoded by WP_063677114.1.
- N6-(1,2-Dicarboxyethyl)-AMP <-> AMP + Fumarate in the cytosol. Adenylsuccinate lyase (EC 4.3.2.2), encoded by WP_063679307.1.
- (S)-2-[5-Amino-1-(5-phospho-D-ribosyl)imidazole-4-carboxamido]succinate <-> 5-Amino-1-(5-Phospho-D-ribosyl)imidazole-4-carboxamide + Fumarate in the cytosol. Adenylosuccinate lyase (EC 4.3.2.2), encoded by WP_063679307.1.
- 10-Formyltetrahydrofolate + 5-Amino-1-(5-Phospho-D-ribosyl)imidazole-4-carboxamide <-> 5-Formamido-1-(5-phospho-D-ribosyl)imidazole-4-carboxamide + 5,6,7,8-Tetrahydrofolate in the cytosol. Phosphoribosylaminoimidazolecarboxamide formyltransferase (EC 2.1.2.3), encoded by WP_063681540.1.
- H2O + IMP <-> 5-Formamido-1-(5-phospho-D-ribosyl)imidazole-4-carboxamide in the cytosol. IMP cyclohydrolase (EC 3.5.4.10), encoded by WP_063681540.1.
- 10-Formyltetrahydrofolate + N1-(5-Phospho-D-ribosyl)glycinamide <-> N2-Formyl-N1-(5-phospho-D-ribosyl)glycinamide + H+ + 5,6,7,8-Tetrahydrofolate in the cytosol. Phosphoribosylglycinamide formyltransferase (EC 2.1.2.2), encoded by WP_063677714.1.
- ATP + N2-Formyl-N1-(5-phospho-D-ribosyl)glycinamide + L-Glutamine + H2O -> ADP + 2-(Formamido)-N1-(5-phospho-D-ribosyl)acetamidine + L-Glutamate + H+ + Phosphate in the cytosol. Phosphoribosylformylglycinamidine synthase (EC 6.3.5.3), encoded by WP_063679285.1 or WP_063679396.1.
- ATP + 2-(Formamido)-N1-(5-phospho-D-ribosyl)acetamidine -> ADP + 5-amino-1-(5-phospho-D-ribosyl)imidazole + 2 H+ + Phosphate in the cytosol. Phosphoribosylaminoimidazole synthase (EC 6.3.3.1), encoded by WP_063677713.1.
- (S)-Dihydroorotate + Fumarate -> Orotate + Succinate in the cytosol. Fumarate dependent DHORD (EC 1.3.98.1), no gene assigned.
- Orotidine 5'-phosphate + Diphosphate <-> Orotate + 5-Phospho-alpha-D-ribose 1-diphosphate in the cytosol. Orotate phosphoribosyltransferase (EC 2.4.2.10), encoded by WP_063678518.1.
- L-Glutamine + H2O + 5-Phospho-alpha-D-ribose 1-diphosphate -> L-Glutamate + Diphosphate + 5-Phospho-beta-D-ribosylamine in the cytosol. Glutamine phosphoribosyldiphosphate amidotransferase (EC 2.4.2.14), encoded by WP_027551472.1.
- ATP + Glycine + 5-Phospho-beta-D-ribosylamine <-> ADP + N1-(5-Phospho-D-ribosyl)glycinamide + H+ + Phosphate in the cytosol. Phosphoribosylglycinamide synthase (EC 6.3.4.13), encoded by WP_063677713.1 or WP_063679063.1.
- L-Aspartate + Carbamoyl phosphate -> N-Carbamoyl-L-aspartate + H+ + Phosphate in the cytosol. Aspartate carbamoyltransferase (EC 2.1.3.2), encoded by WP_063676107.1.
- (S)-Dihydroorotate + H2O <-> N-Carbamoyl-L-aspartate + H+ in the cytosol. Dihydroorotase (EC 3.5.2.3), encoded by WP_063676122.1 or WP_063679686.1 or WP_063680337.1.
- ATP + L-Glutamine + H2O + UTP -> ADP + CTP + L-Glutamate + 2 H+ + Phosphate in the cytosol. CTP synthase (glutamine) (EC 6.3.4.2), encoded by WP_027550729.1.
- H2O + IMP + NAD+ -> H+ + NADH + Xanthosine 5'-phosphate in the cytosol. IMP dehydrogenase (EC 1.1.1.205), encoded by WP_027551536.1 or AXW67_RS07830 [WP_063677444_1].
- ATP + Ammonium + Xanthosine 5'-phosphate -> AMP + GMP + 2 H+ + Diphosphate in the cytosol. GMP synthase (EC 6.3.5.2), encoded by WP_063678779.1 or WP_063679984.1.
- ATP + L-Glutamine + H2O + Xanthosine 5'-phosphate -> AMP + L-Glutamate + GMP + 2 H+ + Diphosphate in the cytosol. GMP synthase (EC 6.3.5.2), encoded by WP_063678779.1 or WP_063679984.1.
- H+ + Orotidine 5'-phosphate -> CO2 + UMP in the cytosol. Orotidine-5'-phosphate decarboxylase (EC 4.1.1.23), encoded by WP_063681479.1.
- 5-amino-1-(5-phospho-D-ribosyl)imidazole-4-carboxylate + L-Aspartate + ATP -> (S)-2-[5-Amino-1-(5-phospho-D-ribosyl)imidazole-4-carboxamido]succinate + ADP + H+ + Phosphate in the cytosol. Phosphoribosylaminoimidazolesuccinocarboxamide synthase (EC 6.3.2.6), encoded by WP_006614500.1 or WP_063681394.1.

Genes: WP_063679307.1, WP_063677114.1, WP_063681540.1, WP_063676107.1, WP_027550729.1, WP_063676122.1, WP_063679686.1, WP_063680337.1, WP_063677714.1, WP_027551472.1, WP_063678779.1, WP_063679984.1, WP_027551536.1, AXW67_RS07830, WP_063681479.1, WP_063678518.1, WP_063677713.1, WP_063679063.1, WP_006614500.1, WP_063681394.1, WP_063679285.1, WP_063679396.1